Organism: Sinocyclocheilus rhinocerous. Proteins placed by automatic annotation (unreviewed entries).

Sub-pathway: myo-inositol from D-glucose 6-phosphate
Step 1 of 2: inositol-3-phosphate synthase (EC 5.5.1.4). Genes: ENSSRHG00000011479.1 (A0A673H712), LOC107726320 (A0A673JEK6)
  D-glucose 6-phosphate = 1D-myo-inositol 3-phosphate [RHEA:10716]
Step 2 of 2: inositol-phosphate phosphatase (EC 3.1.3.25). Genes: impa2 (A0A673JRB8)
  a myo-inositol phosphate + H2O = myo-inositol + phosphate [RHEA:24056]
Step 2 of 2: inositol-phosphate phosphatase (EC 3.1.3.25); D-galactose 1-phosphate phosphatase (EC 3.1.3.94). Genes: LOC107714831 (A0A673H1Q0)
  a myo-inositol phosphate + H2O = myo-inositol + phosphate [RHEA:24056]
  glycerol 2-phosphate + H2O = glycerol + phosphate [RHEA:13105]
  1D-myo-inositol 4-phosphate + H2O = myo-inositol + phosphate [RHEA:30735]
  1D-myo-inositol 2-phosphate + H2O = myo-inositol + phosphate [RHEA:44152]
  adenosine 2'-phosphate + H2O = adenosine + phosphate [RHEA:37343]
  1D-myo-inositol 3-phosphate + H2O = myo-inositol + phosphate [RHEA:30739]
  1D-myo-inositol 1-phosphate + H2O = myo-inositol + phosphate [RHEA:27670]
  1D-myo-inositol 5-phosphate + H2O = myo-inositol + phosphate [RHEA:44156]
  alpha-D-galactose 1-phosphate + H2O = D-galactose + phosphate [RHEA:29315]
  1D-myo-inositol 6-phosphate + H2O = myo-inositol + phosphate [RHEA:44160]
  alpha-D-glucose 1-phosphate + H2O = D-glucose + phosphate [RHEA:19933]
  beta-D-fructose 1-phosphate + H2O = D-fructose + phosphate [RHEA:35603]
  scyllo-inositol 1-phosphate + H2O = scyllo-inositol + phosphate [RHEA:82131]
  D-glucose 6-phosphate + H2O = D-glucose + phosphate [RHEA:16689]
Step 2 of 2: inositol-phosphate phosphatase (EC 3.1.3.25); D-galactose 1-phosphate phosphatase (EC 3.1.3.94). Genes: impa1 (A0A673FRA6)
  a myo-inositol phosphate + H2O = myo-inositol + phosphate [RHEA:24056]
  alpha-D-glucose 1-phosphate + H2O = D-glucose + phosphate [RHEA:19933]
  1D-myo-inositol 5-phosphate + H2O = myo-inositol + phosphate [RHEA:44156]
  1D-myo-inositol 2-phosphate + H2O = myo-inositol + phosphate [RHEA:44152]
  1D-myo-inositol 1-phosphate + H2O = myo-inositol + phosphate [RHEA:27670]
  1D-myo-inositol 4-phosphate + H2O = myo-inositol + phosphate [RHEA:30735]
  adenosine 2'-phosphate + H2O = adenosine + phosphate [RHEA:37343]
  1D-myo-inositol 6-phosphate + H2O = myo-inositol + phosphate [RHEA:44160]
  alpha-D-galactose 1-phosphate + H2O = D-galactose + phosphate [RHEA:29315]
  1D-myo-inositol 3-phosphate + H2O = myo-inositol + phosphate [RHEA:30739]
  glycerol 2-phosphate + H2O = glycerol + phosphate [RHEA:13105]
  scyllo-inositol 1-phosphate + H2O = scyllo-inositol + phosphate [RHEA:82131]
  beta-D-fructose 1-phosphate + H2O = D-fructose + phosphate [RHEA:35603]
  D-glucose 6-phosphate + H2O = D-glucose + phosphate [RHEA:16689]
Step 2 of 2: inositol-phosphate phosphatase (EC 3.1.3.25); D-galactose 1-phosphate phosphatase (EC 3.1.3.94). Genes: impa1 (A0A673FHS5)
  a myo-inositol phosphate + H2O = myo-inositol + phosphate [RHEA:24056]
  1D-myo-inositol 1-phosphate + H2O = myo-inositol + phosphate [RHEA:27670]
  1D-myo-inositol 3-phosphate + H2O = myo-inositol + phosphate [RHEA:30739]
  1D-myo-inositol 5-phosphate + H2O = myo-inositol + phosphate [RHEA:44156]
  1D-myo-inositol 2-phosphate + H2O = myo-inositol + phosphate [RHEA:44152]
  glycerol 2-phosphate + H2O = glycerol + phosphate [RHEA:13105]
  adenosine 2'-phosphate + H2O = adenosine + phosphate [RHEA:37343]
  1D-myo-inositol 4-phosphate + H2O = myo-inositol + phosphate [RHEA:30735]
  alpha-D-galactose 1-phosphate + H2O = D-galactose + phosphate [RHEA:29315]
  alpha-D-glucose 1-phosphate + H2O = D-glucose + phosphate [RHEA:19933]
  1D-myo-inositol 6-phosphate + H2O = myo-inositol + phosphate [RHEA:44160]
  scyllo-inositol 1-phosphate + H2O = scyllo-inositol + phosphate [RHEA:82131]
  D-glucose 6-phosphate + H2O = D-glucose + phosphate [RHEA:16689]
  beta-D-fructose 1-phosphate + H2O = D-fructose + phosphate [RHEA:35603]
Step 2 of 2: inositol-phosphate phosphatase (EC 3.1.3.25); D-galactose 1-phosphate phosphatase (EC 3.1.3.94). Genes: impa1 (A0A673FRE0)
  a myo-inositol phosphate + H2O = myo-inositol + phosphate [RHEA:24056]
  1D-myo-inositol 1-phosphate + H2O = myo-inositol + phosphate [RHEA:27670]
  adenosine 2'-phosphate + H2O = adenosine + phosphate [RHEA:37343]
  1D-myo-inositol 2-phosphate + H2O = myo-inositol + phosphate [RHEA:44152]
  alpha-D-glucose 1-phosphate + H2O = D-glucose + phosphate [RHEA:19933]
  1D-myo-inositol 6-phosphate + H2O = myo-inositol + phosphate [RHEA:44160]
  glycerol 2-phosphate + H2O = glycerol + phosphate [RHEA:13105]
  1D-myo-inositol 5-phosphate + H2O = myo-inositol + phosphate [RHEA:44156]
  alpha-D-galactose 1-phosphate + H2O = D-galactose + phosphate [RHEA:29315]
  1D-myo-inositol 4-phosphate + H2O = myo-inositol + phosphate [RHEA:30735]
  1D-myo-inositol 3-phosphate + H2O = myo-inositol + phosphate [RHEA:30739]
  D-glucose 6-phosphate + H2O = D-glucose + phosphate [RHEA:16689]
  beta-D-fructose 1-phosphate + H2O = D-fructose + phosphate [RHEA:35603]
  scyllo-inositol 1-phosphate + H2O = scyllo-inositol + phosphate [RHEA:82131]
Step 2 of 2: inositol-phosphate phosphatase (EC 3.1.3.25); D-galactose 1-phosphate phosphatase (EC 3.1.3.94). Genes: impa1 (A0A673FR74)
  a myo-inositol phosphate + H2O = myo-inositol + phosphate [RHEA:24056]
  1D-myo-inositol 5-phosphate + H2O = myo-inositol + phosphate [RHEA:44156]
  1D-myo-inositol 2-phosphate + H2O = myo-inositol + phosphate [RHEA:44152]
  1D-myo-inositol 3-phosphate + H2O = myo-inositol + phosphate [RHEA:30739]
  alpha-D-glucose 1-phosphate + H2O = D-glucose + phosphate [RHEA:19933]
  alpha-D-galactose 1-phosphate + H2O = D-galactose + phosphate [RHEA:29315]
  1D-myo-inositol 1-phosphate + H2O = myo-inositol + phosphate [RHEA:27670]
  1D-myo-inositol 6-phosphate + H2O = myo-inositol + phosphate [RHEA:44160]
  glycerol 2-phosphate + H2O = glycerol + phosphate [RHEA:13105]
  adenosine 2'-phosphate + H2O = adenosine + phosphate [RHEA:37343]
  1D-myo-inositol 4-phosphate + H2O = myo-inositol + phosphate [RHEA:30735]
  scyllo-inositol 1-phosphate + H2O = scyllo-inositol + phosphate [RHEA:82131]
  beta-D-fructose 1-phosphate + H2O = D-fructose + phosphate [RHEA:35603]
  D-glucose 6-phosphate + H2O = D-glucose + phosphate [RHEA:16689]
Step 2 of 2: inositol-phosphate phosphatase (EC 3.1.3.25); D-galactose 1-phosphate phosphatase (EC 3.1.3.94). Genes: LOC107714831 (A0A673H1R0)
  a myo-inositol phosphate + H2O = myo-inositol + phosphate [RHEA:24056]
  1D-myo-inositol 6-phosphate + H2O = myo-inositol + phosphate [RHEA:44160]
  1D-myo-inositol 3-phosphate + H2O = myo-inositol + phosphate [RHEA:30739]
  alpha-D-galactose 1-phosphate + H2O = D-galactose + phosphate [RHEA:29315]
  glycerol 2-phosphate + H2O = glycerol + phosphate [RHEA:13105]
  1D-myo-inositol 4-phosphate + H2O = myo-inositol + phosphate [RHEA:30735]
  alpha-D-glucose 1-phosphate + H2O = D-glucose + phosphate [RHEA:19933]
  1D-myo-inositol 5-phosphate + H2O = myo-inositol + phosphate [RHEA:44156]
  1D-myo-inositol 1-phosphate + H2O = myo-inositol + phosphate [RHEA:27670]
  adenosine 2'-phosphate + H2O = adenosine + phosphate [RHEA:37343]
  1D-myo-inositol 2-phosphate + H2O = myo-inositol + phosphate [RHEA:44152]
  scyllo-inositol 1-phosphate + H2O = scyllo-inositol + phosphate [RHEA:82131]
  D-glucose 6-phosphate + H2O = D-glucose + phosphate [RHEA:16689]
  beta-D-fructose 1-phosphate + H2O = D-fructose + phosphate [RHEA:35603]

Pathway: myo-inositol biosynthesis (polyol metabolism) in Sinocyclocheilus rhinocerous.
